MapMan bin: Chromatin organisation > histone chaperone activities > HIRA histone chaperone complex > component HIRA
Species: Physcomitrium patens
Database: MapMan bin assignment (PLAZA 5.0)
Identifier: 12.2.3.1
Parent bin: Chromatin organisation > histone chaperone activities > HIRA histone chaperone complex

Genes assigned to this bin (2):
- LOC112293423 (protein HIRA)
- LOC112278293 (protein HIRA)
